Organism: Brenneria roseae subsp. americana. Proteins placed by automatic annotation (unreviewed entries).

Sub-pathway: AMP from IMP
Step 1 of 2: adenylosuccinate synthase (EC 6.3.4.4). Genes: purA (B4923_00315, A0A2U1U1Q9)
  IMP + L-aspartate + GTP = N(6)-(1,2-dicarboxyethyl)-AMP + GDP + phosphate + 2 H(+) [RHEA:15753]
Step 2 of 2: adenylosuccinate lyase (EC 4.3.2.2). Genes: B4923_13835 (A0A2U1TPT0)
  (2S)-2-[5-amino-1-(5-phospho-beta-D-ribosyl)imidazole-4-carboxamido]succinate = 5-amino-1-(5-phospho-beta-D-ribosyl)imidazole-4-carboxamide + fumarate [RHEA:23920]
  N(6)-(1,2-dicarboxyethyl)-AMP = fumarate + AMP [RHEA:16853]

Not placed at a step:
Other members. Genes: B4923_13270 (A0A2U1TQW1)

Pathway: AMP biosynthesis via de novo pathway (purine metabolism) in Brenneria roseae subsp. americana.
